# Protein biosynthesis > organelle machinery > plastidial ribosome > large ribosomal subunit proteome > component psRPL3

Organism: Solanum lycopersicum
Source: MapMan bin assignment (PLAZA 5.0)

Genes assigned to this bin (1):
- LOC101247532 (large ribosomal subunit protein uL3c)

Identifier: 17.7.2.1.3
Parent bin: Protein biosynthesis > organelle machinery > plastidial ribosome > large ribosomal subunit proteome
